Glycolysis/gluconeogenesis in Edwardsiella tarda 080813
Subsystem of AGORA2 Edwardsiella tarda 080813, a genome-scale metabolic model of Edwardsiella tarda 080813, version 2.01. It holds 26 reactions and 32 genes.

1. Acetyl Coenzyme A Synthetase (ACS), EC 6.2.1.1
   Acetate + ATP + CoA → Acetyl-CoA + AMP + Diphosphate  (cytosol)
   Genes: acs

2. pyruvate dehydrogenase (dihydrolipoamide) reversible (PDHbr), EC 2.3.1.12
   S-Acetyldihydrolipoamide + CoA ⇌ Acetyl-CoA + dihydrolipoamide  (cytosol)
   Genes: aceF

3. pyruvate dehydrogenase (dihydrolipoamide dehydrogenase) (PDHc), EC 1.8.1.4
   dihydrolipoamide + NAD+ → H+ + lipoamide + NADH  (cytosol)
   Genes: (ETEE_RS07570 or lpdA) or lpdA or rclA

4. alcohol dehydrogenase (ethanol) (ALCD2x), EC 1.1.1.1, 1.1.1.71
   Ethanol + NAD+ ⇌ Acetaldehyde + H+ + NADH  (cytosol)
   Genes: yiaY or adhE

5. Thiamin diphosphate carboxylase (THMPPC)
   Acetaldehyde + Thiamine diphosphate ⇌ Hydroxy ethyl Thiamin diphosphate  (cytosol)
   Genes: ETEE_RS17975

6. Enolase (ENO), EC 4.2.1.11
   D-Glycerate 2-phosphate ⇌ H2O + Phosphoenolpyruvate  (cytosol)
   Genes: 667120.5.1046_3.peg or 667120.5.1477_3.peg

7. Pyruvate Kinase (PYK), EC 2.7.1.40
   ADP + H+ + Phosphoenolpyruvate → ATP + Pyruvate  (cytosol)
   Genes: 667120.5.1269_36.peg or 667120.5.413_36.peg

8. phosphoenolpyruvate synthase (PPS), EC 2.7.9.2
   ATP + H2O + Pyruvate → AMP + 2 H+ + Phosphoenolpyruvate + phosphate  (cytosol)
   Genes: ppsA

9. fructose-1-phosphate kinase (FRUK), EC 2.7.1.56
   ATP + D-Fructose 1-phosphate → ADP + D-Fructose 1,6-bisphosphate + H+  (cytosol)
   Genes: unknown gene and fruK

10. Fructose-Bisphosphate Aldolase (FBA), EC 4.1.2.13
   D-Fructose 1,6-bisphosphate ⇌ Dihydroxyacetone phosphate + Glyceraldehyde 3-phosphate  (cytosol)
   Genes: 667120.5.876_5.peg

11. Triose-Phosphate Isomerase (TPI), EC 5.3.1.1
   Dihydroxyacetone phosphate ⇌ Glyceraldehyde 3-phosphate  (cytosol)
   Genes: 667120.5.1879_45.peg

12. Fructose-Bisphosphatase (FBP), EC 3.1.3.11
   D-Fructose 1,6-bisphosphate + H2O → D-Fructose 6-phosphate + phosphate  (cytosol)
   Genes: 667120.5.182_8.peg or 667120.5.1885_10.peg

13. beta-D-Glucose 6-phosphate ketol-isomerase (G6PI3), EC 5.3.1.9
   beta-D-glucose 6-phosphate ⇌ D-Fructose 6-phosphate  (cytosol)
   Genes: pgi

14. Phosphofructokinase (PFK), EC 2.7.1.11
   ATP + D-Fructose 6-phosphate → ADP + D-Fructose 1,6-bisphosphate + H+  (cytosol)
   Genes: 667120.5.1296_23.peg or 667120.5.1878_22.peg

15. Glucose-6-Phosphate Isomerase (PGI), EC 5.3.1.9
   D-Glucose 6-phosphate ⇌ D-Fructose 6-phosphate  (cytosol)
   Genes: 667120.5.778_27.peg

16. Glucose-1-phosphatase, irreversible (G1PPi)
   D-Glucose 1-phosphate + H2O → D-glucose + phosphate  (cytosol)
   Genes: agp

17. aldose 1-epimerase (glucose), reversible (GALM1r), EC 5.1.3.3
   beta D-glucose ⇌ D-glucose  (cytosol)
   Genes: galM

18. Hexokinase (D-Glucose:ATP) (HEX1), EC 2.7.1.1, 2.7.1.2
   ATP + D-glucose → ADP + D-Glucose 6-phosphate + H+  (cytosol)
   Genes: glk or glk

19. alpha-D-Glucose 6-phosphate ketol-isomerase (G6PI), EC 5.3.1.9
   D-Glucose 6-phosphate ⇌ beta-D-glucose 6-phosphate  (cytosol)
   Genes: pgi

20. Phosphoglucomutase (PGMT), EC 5.4.2.2, 5.4.2.5, 5.4.2.8
   D-Glucose 1-phosphate ⇌ D-Glucose 6-phosphate  (cytosol)
   Genes: pgm

21. glucose-1-phosphate adenylyltransferase (GLGC), EC 2.7.7.27
   ATP + D-Glucose 1-phosphate + H+ → ADP alpha-D-glucoside(2-) + Diphosphate  (cytosol)
   Genes: (glgC or glgC) and unknown gene

22. ATPD-glucose 6-phosphotransferase (HEXb), EC 2.7.1.1
   ATP + beta D-glucose → ADP + beta-D-glucose 6-phosphate + H+  (cytosol)
   Genes: glk or glk

23. Phosphofructokinase (PFK_2), EC 2.7.1.11
   ATP + D-Tagatose 6-phosphate → ADP + H+ + D-Tagatose 1,6-biphosphate  (cytosol)
   Genes: (unknown gene and fruK) or pfkA

24. Phosphoglycerate Mutase (PGM), EC 5.4.2.1, 5.4.2.11, 5.4.2.12
   D-Glycerate 2-phosphate ⇌ 3-Phospho-D-glycerate  (cytosol)
   Genes: 667120.5.343_33.peg or 667120.5.3610_33.peg

25. Phosphoglycerate Kinase (PGK), EC 2.7.2.3
   3-Phospho-D-glycerate + ATP ⇌ 3-Phospho-D-glyceroyl phosphate + ADP  (cytosol)
   Genes: 667120.5.875_30.peg

26. Acylphosphatase (ACYP), EC 3.6.1.7
   3-Phospho-D-glyceroyl phosphate + H2O → 3-Phospho-D-glycerate + H+ + phosphate  (cytosol)
   Genes: yccX

Genes: acs, yccX, yiaY, adhE, 667120.5.1046_3.peg, 667120.5.1477_3.peg, 667120.5.876_5.peg, 667120.5.182_8.peg, 667120.5.1885_10.peg, fruK, agp, pgi, galM, glgC, glk, aceF, ETEE_RS07570, lpdA, rclA, 667120.5.1296_23.peg, 667120.5.1878_22.peg, pfkA, 667120.5.778_27.peg, 667120.5.875_30.peg, 667120.5.343_33.peg, 667120.5.3610_33.peg, pgm, ppsA, 667120.5.1269_36.peg, 667120.5.413_36.peg, ETEE_RS17975, 667120.5.1879_45.peg